# Amino sugar and nucleotide sugar metabolism - Halorientalis sp. IM1011
KEGG pathway hali00520
Organism: Halorientalis sp. IM1011 (Prokaryotes > Archaea > Methanobacteriota > Halorientalis)
Genes are placed on KEGG's reference pathway by orthology. The organism may not use every step.
Class: Metabolism > Glycan biosynthesis and metabolism

[UDP-GlcNAc biosynthesis, prokaryotes, Fru-6P => UDP-GlcNAc (module M00909, complete in this genome)]
(1) D-Fructose 6-phosphate => D-Glucosamine 6-phosphate. L-Glutamine + D-Fructose 6-phosphate <=> L-Glutamate + D-Glucosamine 6-phosphate (R00768, EC 2.6.1.16). Catalysed by glutamine---fructose-6-phosphate transaminase (isomerizing): BV210_11180, BV210_17845.
(2) D-Glucosamine 6-phosphate <=> alpha-D-Glucosamine 1-phosphate. alpha-D-Glucosamine 1-phosphate <=> D-Glucosamine 6-phosphate (R02060, EC 5.4.2.10). Catalysed by phosphoglucosamine mutase: BV210_09720.
(3) alpha-D-Glucosamine 1-phosphate => N-Acetyl-alpha-D-glucosamine 1-phosphate. Acetyl-CoA + alpha-D-Glucosamine 1-phosphate <=> CoA + N-Acetyl-alpha-D-glucosamine 1-phosphate (R05332, EC 2.3.1.157). Catalysed by UDP-N-acetylglucosamine diphosphorylase / glucose-1-phosphate thymidylyltransferase / UDP-N-acetylgalactosamine diphosphorylase / glucosamine-1-phosphate N-acetyltransferase / galactosamine-1-phosphate N-acetyltransferase: BV210_15455, BV210_17765.
(4) N-Acetyl-alpha-D-glucosamine 1-phosphate => UDP-N-acetyl-alpha-D-glucosamine. UTP + N-Acetyl-alpha-D-glucosamine 1-phosphate <=> Diphosphate + UDP-N-acetyl-alpha-D-glucosamine (R00416, EC 2.7.7.23). Catalysed by UDP-N-acetylglucosamine diphosphorylase / glucose-1-phosphate thymidylyltransferase / UDP-N-acetylgalactosamine diphosphorylase / glucosamine-1-phosphate N-acetyltransferase / galactosamine-1-phosphate N-acetyltransferase: BV210_15455, BV210_17765.

[UDP-GalNAc biosynthesis, Fru-6P => UDP-GalNAc (module M01002, partly present)]
(1) D-Fructose 6-phosphate => D-Glucosamine 6-phosphate. Reaction R00768 (BV210_11180, BV210_17845), as in step 1 of module M00909.
(2) D-Glucosamine 6-phosphate <=> D-Galactosamine 6-phosphate. Reaction R12220. No gene is listed for this step.
(3) D-Galactosamine 6-phosphate <=> alpha-D-Galactosamine 1-phosphate. Reaction R12221. No gene is listed for this step.
(4) alpha-D-Galactosamine 1-phosphate => N-Acetyl-alpha-D-galactosamine 1-phosphate. Acetyl-CoA + alpha-D-Galactosamine 1-phosphate <=> CoA + N-Acetyl-alpha-D-galactosamine 1-phosphate (R12242, EC 2.3.1.276). Catalysed by UDP-N-acetylglucosamine diphosphorylase / glucose-1-phosphate thymidylyltransferase / UDP-N-acetylgalactosamine diphosphorylase / glucosamine-1-phosphate N-acetyltransferase / galactosamine-1-phosphate N-acetyltransferase: BV210_15455, BV210_17765.
(5) N-Acetyl-alpha-D-galactosamine 1-phosphate <=> UDP-N-acetyl-D-galactosamine. UTP + N-Acetyl-alpha-D-galactosamine 1-phosphate <=> Diphosphate + UDP-N-acetyl-D-galactosamine (R10183, EC 2.7.7.83). Catalysed by UDP-N-acetylglucosamine diphosphorylase / glucose-1-phosphate thymidylyltransferase / UDP-N-acetylgalactosamine diphosphorylase / glucosamine-1-phosphate N-acetyltransferase / galactosamine-1-phosphate N-acetyltransferase: BV210_15455, BV210_17765.

[UDP-Glc biosynthesis, Glc => UDP-Glc (module M00549, partly present)]
(1) alpha-D-Glucose => alpha-D-Glucose 6-phosphate. ATP + alpha-D-Glucose <=> ADP + alpha-D-Glucose 6-phosphate (R01786, EC 2.7.1.2). Catalysed by glucokinase: BV210_12370.
(2) alpha-D-Glucose 6-phosphate <=> D-Glucose 1-phosphate. D-Glucose 1-phosphate <=> alpha-D-Glucose 6-phosphate (R00959, EC 5.4.2.2). Catalysed by phosphomannomutase / phosphoglucomutase: BV210_08750.
(3) D-Glucose 1-phosphate <=> UDP-glucose. Reaction R00289. No gene is listed for this step.

[GDP-Man biosynthesis, Man => GDP-Man (module M01015, partly present)]
(1) D-Mannose => D-Mannose 6-phosphate. Reaction R01326. No gene is listed for this step.
(2) D-Mannose 6-phosphate <=> D-Mannose 1-phosphate (R01818, EC 5.4.2.8). Catalysed by phosphomannomutase / phosphoglucomutase: BV210_08750.
(3) D-Mannose 1-phosphate <=> GDP-mannose. GTP + D-Mannose 1-phosphate <=> Diphosphate + GDP-mannose (R00885, EC 2.7.7.13). Catalysed by mannose-1-phosphate guanylyltransferase: BV210_09315.

[Further reactions]
* UDP-glucose => UDP-glucuronate. UDP-glucose + H2O + 2 NAD+ <=> UDP-glucuronate + 2 NADH + 2 H+ (R00286, EC 1.1.1.22). Catalysed by UDPglucose 6-dehydrogenase: BV210_11825.
* UDP-glucose <=> UDP-alpha-D-galactose (R00291, EC 5.1.3.2). Catalysed by UDP-glucose 4-epimerase: BV210_00785, BV210_14540.
* UDP-N-acetyl-alpha-D-glucosamine <=> UDP-N-acetyl-D-mannosamine (R00420, EC 5.1.3.14). Catalysed by UDP-N-acetylglucosamine 2-epimerase (non-hydrolysing): BV210_19220.
* alpha-D-Glucose 6-phosphate <=> beta-D-Fructose 6-phosphate (R02740, EC 5.3.1.9). Catalysed by glucose-6-phosphate isomerase: BV210_11100.
* alpha-D-Glucose 6-phosphate <=> D-Fructose 6-phosphate (R13199, EC 5.3.1.9). Catalysed by glucose-6-phosphate isomerase: BV210_11100.
* D-Glucose 1-phosphate => dTDP-glucose. dTTP + D-Glucose 1-phosphate <=> Diphosphate + dTDP-glucose (R02328, EC 2.7.7.24). Catalysed by glucose-1-phosphate thymidylyltransferase: BV210_03910, BV210_11175, BV210_11695, BV210_11755, BV210_18970; UDP-N-acetylglucosamine diphosphorylase / glucose-1-phosphate thymidylyltransferase / UDP-N-acetylgalactosamine diphosphorylase / glucosamine-1-phosphate N-acetyltransferase / galactosamine-1-phosphate N-acetyltransferase: BV210_15455, BV210_17765.
* UDP-glucose => UDP-6-sulfoquinovose. UDP-glucose + Sulfite <=> UDP-6-sulfoquinovose + H2O (R05775, EC 3.13.1.1). Catalysed by UDP-sulfoquinovose synthase: BV210_11195.

[Modules complete in this genome]
* UDP-GlcNAc biosynthesis, prokaryotes, Fru-6P => UDP-GlcNAc (M00909)
